Thiamine diphosphate biosynthesis in Burkholderia lata

Class: Cofactor biosynthesis. Proteins placed by automatic annotation (unreviewed entries).

Sub-pathway: thiamine phosphate from 4-amino-2-methyl-5-diphosphomethylpyrimidine and 4-methyl-5-(2-phosphoethyl)-thiazole
Step 1 of 1: thiamine phosphate synthase (EC 2.5.1.3). Genes: thiE (Bcep18194_A3511, Q39KA3)
  2-(2-carboxy-4-methylthiazol-5-yl)ethyl phosphate + 4-amino-2-methyl-5-(diphosphooxymethyl)pyrimidine + 2 H(+) = thiamine phosphate + CO2 + diphosphate [RHEA:47848]
  4-methyl-5-(2-phosphooxyethyl)-thiazole + 4-amino-2-methyl-5-(diphosphooxymethyl)pyrimidine + H(+) = thiamine phosphate + diphosphate [RHEA:22328]
  2-[(2R,5Z)-2-carboxy-4-methylthiazol-5(2H)-ylidene]ethyl phosphate + 4-amino-2-methyl-5-(diphosphooxymethyl)pyrimidine + 2 H(+) = thiamine phosphate + CO2 + diphosphate [RHEA:47844]

Sub-pathway: thiamine diphosphate from thiamine phosphate
Step 1 of 1: thiamine-phosphate kinase (EC 2.7.4.16). Genes: thiL (Bcep18194_A3712, Q39JQ3)
  thiamine phosphate + ATP = thiamine diphosphate + ADP [RHEA:15913]

Not placed at a step:
Other members. Genes: Bcep18194_A5350 (Q39F22), Bcep18194_A3959 (Q39J08)
